Organism: Vasconcelosia minhoensis LEGE 07310. Proteins placed by automatic annotation (unreviewed entries).

Sub-pathway: D-glyceraldehyde 3-phosphate and acetaldehyde from 2-deoxy-alpha-D-ribose 1-phosphate
Step 2 of 2: deoxyribose-phosphate aldolase (EC 4.1.2.4). Genes: deoC (IQ241_01250, A0A8J7DM51)
  2-deoxy-D-ribose 5-phosphate = D-glyceraldehyde 3-phosphate + acetaldehyde [RHEA:12821]

Pathway: 2-deoxy-D-ribose 1-phosphate degradation (carbohydrate degradation) in Vasconcelosia minhoensis LEGE 07310.
